A KEGG organism pathway
Organism: Hoeflea sp. IMCC20628 (Prokaryotes > Bacteria > Alphaproteobacteria > Hoeflea)
The steps and any description are KEGG's general ones. This genome's genes are matched to them by orthology.

Reaction sequence 1:
1. L-Glutamate => L-Glutamyl 5-phosphate. ATP + L-Glutamate <=> ADP + L-Glutamyl 5-phosphate (R00239, EC 2.7.2.11). Catalysed by glutamate 5-kinase: IMCC20628_02911, IMCC20628_04440.
2. L-Glutamyl 5-phosphate => L-Glutamate 5-semialdehyde. L-Glutamate 5-semialdehyde + Orthophosphate + NADP+ <=> L-Glutamyl 5-phosphate + NADPH + H+ (R03313, EC 1.2.1.41). Catalysed by glutamate-5-semialdehyde dehydrogenase: IMCC20628_02913, IMCC20628_04439.
3. L-Glutamate 5-semialdehyde <=> (S)-1-Pyrroline-5-carboxylate. L-Glutamate 5-semialdehyde <=> (S)-1-Pyrroline-5-carboxylate + H2O (R03314). Non-enzymatic.
4. (S)-1-Pyrroline-5-carboxylate <=> L-Proline. L-Proline + NADP+ <=> (S)-1-Pyrroline-5-carboxylate + NADPH + H+ (R01251, EC 1.5.1.2). Catalysed by pyrroline-5-carboxylate reductase: IMCC20628_00706, IMCC20628_01109, IMCC20628_02912.

Reaction sequence 2:
1. L-Arginine => L-Ornithine. L-Arginine + H2O <=> L-Ornithine + Urea (R00551, EC 3.5.3.1). Catalysed by arginase: IMCC20628_03340.
2. L-Ornithine => Putrescine. L-Ornithine <=> Putrescine + CO2 (R00670, EC 4.1.1.17). Catalysed by ornithine decarboxylase: IMCC20628_00834.

Reaction sequence 3:
1. L-Proline => (S)-1-Pyrroline-5-carboxylate. L-Proline + Quinone <=> (S)-1-Pyrroline-5-carboxylate + Hydroquinone (R01253, EC 1.5.5.2). Catalysed by RHH-type transcriptional regulator, proline utilization regulon repressor / proline dehydrogenase / delta 1-pyrroline-5-carboxylate dehydrogenase: IMCC20628_00611.
2. (S)-1-Pyrroline-5-carboxylate <=> L-Glutamate 5-semialdehyde. L-Glutamate 5-semialdehyde <=> (S)-1-Pyrroline-5-carboxylate + H2O (R03314). Non-enzymatic.
3. L-Glutamate 5-semialdehyde => L-Glutamate. L-Glutamate 5-semialdehyde + NADP+ + H2O <=> L-Glutamate + NADPH + H+ (R13148, EC 1.2.1.88). Catalysed by RHH-type transcriptional regulator, proline utilization regulon repressor / proline dehydrogenase / delta 1-pyrroline-5-carboxylate dehydrogenase: IMCC20628_00611.

Reaction sequence 4 (genes listed for only part of it):
1. L-Arginine => Agmatine. L-Arginine <=> Agmatine + CO2 (R00566, EC 4.1.1.19). Catalysed by arginine decarboxylase: IMCC20628_02415.
2. Agmatine => Putrescine. Agmatine + H2O <=> Putrescine + Urea (R01157, EC 3.5.3.11). Catalysed by agmatinase: IMCC20628_02345.
3. New starting compound: S-Adenosyl-L-methionine => S-Adenosylmethioninamine. Reaction R00178. No gene is listed for this step.
4. S-Adenosylmethioninamine + Putrescine => Spermidine. Reaction R01920. No gene is listed for this step.

Reaction sequence 5 (genes listed for only part of it):
1. Putrescine => N-Acetylputrescine. Reaction R01156. No gene is listed for this step.
2. N-Acetylputrescine => N4-Acetylaminobutanal. N-Acetylputrescine + H2O + Oxygen <=> N4-Acetylaminobutanal + Ammonia + Hydrogen peroxide (R04025, EC 1.4.3.4). Catalysed by monoamine oxidase: IMCC20628_03872.
3. N4-Acetylaminobutanal => 4-Acetamidobutanoate. N4-Acetylaminobutanal + NAD+ + H2O <=> 4-Acetamidobutanoate + NADH + H+ (R05050, EC 1.2.1.3). Catalysed by aldehyde dehydrogenase (NAD+): IMCC20628_00542, IMCC20628_01534, IMCC20628_04057, IMCC20628_04098, IMCC20628_04136, IMCC20628_04745.
4. 4-Acetamidobutanoate => 4-Aminobutanoate. Reaction R01987. No gene is listed for this step.

Further reactions:
- gamma-L-Glutamylputrescine => gamma-Glutamyl-gamma-aminobutyraldehyde. gamma-L-Glutamylputrescine + H2O + Oxygen <=> gamma-Glutamyl-gamma-aminobutyraldehyde + Ammonia + Hydrogen peroxide (R07415, EC 1.4.3.-). Catalysed by gamma-glutamylputrescine oxidase: IMCC20628_03410.
- (S)-1-Pyrroline-5-carboxylate <=> L-Proline. L-Proline + NAD+ <=> (S)-1-Pyrroline-5-carboxylate + NADH + H+ (R01248, EC 1.5.1.2). Catalysed by pyrroline-5-carboxylate reductase: IMCC20628_00706, IMCC20628_01109, IMCC20628_02912.
- L-Arginine => 5-Guanidino-2-oxopentanoate. L-Arginine + Pyruvate <=> 5-Guanidino-2-oxopentanoate + L-Alanine (R08197, EC 2.6.1.84). Catalysed by arginine:pyruvate transaminase: IMCC20628_02962.
- 4-Aminobutyraldehyde => 4-Aminobutanoate. 4-Aminobutyraldehyde + NADP+ + H2O <=> 4-Aminobutanoate + NADPH + H+ (R01986, EC 1.2.1.3). Catalysed by aldehyde dehydrogenase (NAD+): IMCC20628_00542, IMCC20628_01534, IMCC20628_04057, IMCC20628_04098, IMCC20628_04136, IMCC20628_04745.
- 4-Aminobutyraldehyde => 4-Aminobutanoate. 4-Aminobutyraldehyde + NAD+ + H2O <=> 4-Aminobutanoate + NADH + H+ (R02549, EC 1.2.1.19, 1.2.1.3). Catalysed by aldehyde dehydrogenase (NAD+): IMCC20628_00542, IMCC20628_01534, IMCC20628_04057, IMCC20628_04098, IMCC20628_04136, IMCC20628_04745; aminobutyraldehyde dehydrogenase: IMCC20628_02982.
- Putrescine => 4-Aminobutyraldehyde. Putrescine + Pyruvate <=> 4-Aminobutyraldehyde + L-Alanine (R08714, EC 2.6.1.113). Catalysed by putrescine---pyruvate transaminase: IMCC20628_02056, IMCC20628_03211.
- Carboxyspermidine => Spermidine. Carboxyspermidine <=> Spermidine + CO2 (R09081, EC 4.1.1.96). Catalysed by carboxynorspermidine decarboxylase: IMCC20628_00636.
- Creatine => Urea + Sarcosine. Creatine + H2O <=> Sarcosine + Urea (R01566, EC 3.5.3.3). Catalysed by creatinase: IMCC20628_00244.
- Creatinine <=> Creatine. Creatinine + H2O <=> Creatine (R01884, EC 3.5.2.10). Catalysed by creatinine amidohydrolase: IMCC20628_00316, IMCC20628_01962.
- Creatinine => N-Methylhydantoin. Creatinine + H2O <=> N-Methylhydantoin + Ammonia (R02922, EC 3.5.4.21). Catalysed by cytosine/creatinine deaminase: IMCC20628_00279, IMCC20628_01957.
- N-Methylhydantoin <=> N-Carbamoylsarcosine. ATP + N-Methylhydantoin + 2 H2O <=> ADP + Orthophosphate + N-Carbamoylsarcosine (R03187, EC 3.5.2.14). Catalysed by N-methylhydantoinase A: IMCC20628_00016, IMCC20628_03316; N-methylhydantoinase B: IMCC20628_00015, IMCC20628_03317.
- L-Glutamate 5-semialdehyde => L-Glutamate. L-Glutamate 5-semialdehyde + NAD+ + H2O <=> L-Glutamate + NADH + H+ (R00245, EC 1.2.1.88). Catalysed by RHH-type transcriptional regulator, proline utilization regulon repressor / proline dehydrogenase / delta 1-pyrroline-5-carboxylate dehydrogenase: IMCC20628_00611.
- (S)-1-Pyrroline-5-carboxylate => L-Glutamate. (S)-1-Pyrroline-5-carboxylate + NAD+ + 2 H2O <=> L-Glutamate + NADH + H+ (R00707, EC 1.2.1.88). Catalysed by RHH-type transcriptional regulator, proline utilization regulon repressor / proline dehydrogenase / delta 1-pyrroline-5-carboxylate dehydrogenase: IMCC20628_00611.
- L-1-Pyrroline-3-hydroxy-5-carboxylate => Hydroxyproline. Hydroxyproline + NAD+ <=> L-1-Pyrroline-3-hydroxy-5-carboxylate + NADH + H+ (R03291, EC 1.5.1.2). Catalysed by pyrroline-5-carboxylate reductase: IMCC20628_00706, IMCC20628_01109, IMCC20628_02912.
- L-1-Pyrroline-3-hydroxy-5-carboxylate => Hydroxyproline. Hydroxyproline + NADP+ <=> L-1-Pyrroline-3-hydroxy-5-carboxylate + NADPH + H+ (R03293, EC 1.5.1.2). Catalysed by pyrroline-5-carboxylate reductase: IMCC20628_00706, IMCC20628_01109, IMCC20628_02912.
- L-4-Hydroxyglutamate semialdehyde => L-erythro-4-Hydroxyglutamate. L-erythro-4-Hydroxyglutamate + NADH + H+ <=> L-4-Hydroxyglutamate semialdehyde + NAD+ + H2O (R05051, EC 1.2.1.88). Catalysed by RHH-type transcriptional regulator, proline utilization regulon repressor / proline dehydrogenase / delta 1-pyrroline-5-carboxylate dehydrogenase: IMCC20628_00611.
- L-erythro-4-Hydroxyglutamate => (4R)-4-Hydroxy-2-oxoglutarate. L-erythro-4-Hydroxyglutamate + 2-Oxoglutarate <=> (4R)-4-Hydroxy-2-oxoglutarate + L-Glutamate (R05052, EC 2.6.1.1). Catalysed by aspartate aminotransferase: IMCC20628_00735.
- L-erythro-4-Hydroxyglutamate => (4R)-4-Hydroxy-2-oxoglutarate. D-Aspartate + (4R)-4-Hydroxy-2-oxoglutarate <=> Oxaloacetate + L-erythro-4-Hydroxyglutamate (R05053, EC 2.6.1.21). Catalysed by D-alanine transaminase: IMCC20628_03669.
- L-1-Pyrroline-3-hydroxy-5-carboxylate => L-erythro-4-Hydroxyglutamate. L-1-Pyrroline-3-hydroxy-5-carboxylate + NAD+ + 2 H2O <=> L-erythro-4-Hydroxyglutamate + NADH + H+ (R04444, EC 1.2.1.88). Catalysed by RHH-type transcriptional regulator, proline utilization regulon repressor / proline dehydrogenase / delta 1-pyrroline-5-carboxylate dehydrogenase: IMCC20628_00611.
- L-1-Pyrroline-3-hydroxy-5-carboxylate => L-erythro-4-Hydroxyglutamate. L-1-Pyrroline-3-hydroxy-5-carboxylate + NADP+ + 2 H2O <=> L-erythro-4-Hydroxyglutamate + NADPH + H+ (R04445, EC 1.2.1.88). Catalysed by RHH-type transcriptional regulator, proline utilization regulon repressor / proline dehydrogenase / delta 1-pyrroline-5-carboxylate dehydrogenase: IMCC20628_00611.
- L-Proline <=> D-Proline (R01255, EC 5.1.1.4). Catalysed by proline racemase: IMCC20628_02167, IMCC20628_03825.
- L-Ornithine <=> L-Proline. L-Ornithine <=> L-Proline + Ammonia (R00671, EC 4.3.1.12). Catalysed by ornithine cyclodeaminase: IMCC20628_03341.
- Peptide => L-Proline. Peptide + H2O <=> L-Proline + Peptide (R00135, EC 3.4.11.5). Catalysed by proline iminopeptidase: IMCC20628_01192.
- Carboxynorspermidine => Norspermidine. Carboxynorspermidine <=> Norspermidine + CO2 (R09082, EC 4.1.1.96). Catalysed by carboxynorspermidine decarboxylase: IMCC20628_00636.

Compounds on the reference map, across all species:
Peptide; S-Adenosyl-L-methionine; Pyruvate; L-Glutamate; Glyoxylate; L-Arginine; L-Ornithine; Urea; Putrescine; L-Proline; Agmatine; Sarcosine; p-Coumaroyl-CoA; Creatine; Spermidine; 4-Aminobutanoate; Feruloyl-CoA; 5-Aminopentanoate; N-Carbamoylputrescine; L-Aspartate 4-semialdehyde; Nitric oxide; 4-Aminobutyraldehyde; Guanidinoacetate; Spermine; D-Proline; Creatinine; Homocarnosine; 1,3-Diaminopropane; 4-Guanidinobutanoate; N-Carbamoylsarcosine; 5-Amino-2-oxopentanoic acid; S-Adenosylmethioninamine; Hydroxyproline; L-Glutamate 5-semialdehyde; N-Acetyl-L-glutamate 5-semialdehyde; Nopaline; Phosphocreatine; N-Methylhydantoin; 4-Guanidinobutanal; N-Acetylputrescine; 4-Acetamidobutanoate; 4-Guanidinobutanamide; Phosphoguanidinoacetate; L-Glutamyl 5-phosphate; N2-Succinyl-L-arginine; Norspermidine; N2-Succinyl-L-ornithine; 1-Pyrroline-2-carboxylate; 5-Guanidino-2-oxopentanoate; (S)-1-Pyrroline-5-carboxylate; Octopine; L-1-Pyrroline-3-hydroxy-5-carboxylate; trans-3-Hydroxy-L-proline; N-Succinyl-L-glutamate; N-Succinyl-L-glutamate 5-semialdehyde; N(omega)-Hydroxyarginine; N4-Acetylaminobutanal; L-4-Hydroxyglutamate semialdehyde; L-Arginine phosphate; (4R)-4-Hydroxy-2-oxoglutarate; L-erythro-4-Hydroxyglutamate; Feruloylputrescine; gamma-L-Glutamylputrescine; gamma-Glutamyl-gamma-aminobutyraldehyde; 4-(L-gamma-Glutamylamino)butanoate; Carboxyspermidine; Carboxynorspermidine; p-Coumaroylputrescine; cis-3-Hydroxy-L-proline; N1-(3-Aminopropyl)agmatine; N1-[(S)-3-amino-3-carboxypropyl]agmatine

Name of this pathway: Arginine and proline metabolism - Hoeflea sp. IMCC20628
KEGG pathway hoe00330
Class: Metabolism > Amino acid metabolism

Modules complete in this genome:
- Polyamine biosynthesis, arginine => ornithine => putrescine (M00134)
- Proline biosynthesis, glutamate => proline (M00015)
- Proline degradation, proline => glutamate (M00970)

Related pathways:
- Citrate cycle (TCA cycle); Arginine biosynthesis; Alanine, aspartate and glutamate metabolism; Glycine, serine and threonine metabolism; Cysteine and methionine metabolism; Lysine degradation; beta-Alanine metabolism; D-Amino acid metabolism; Glutathione metabolism; Glyoxylate and dicarboxylate metabolism; Butanoate metabolism; Pantothenate and CoA biosynthesis
